Siroheme biosynthesis in Flavobacterium gillisiae

Class: Porphyrin-containing compound metabolism. Proteins placed by automatic annotation (unreviewed entries).

Sub-pathway: sirohydrochlorin from precorrin-2
Step 1 of 1: precorrin-2 dehydrogenase (EC 1.3.1.76). Genes: SAMN05443667_10651 (A0A1H4CIB7)
  precorrin-2 + NAD(+) = sirohydrochlorin + NADH + 2 H(+) [RHEA:15613]
